Murein Recycling in Anaerovibrio lipolyticus DSM 3074
Subsystem of EMBL GEMs Anaerovibrio lipolyticus DSM 3074, a genome-scale metabolic model of Anaerovibrio lipolyticus DSM 3074. It holds 12 reactions and 8 genes.
The model file names no subsystems; reactions are grouped by the subsystem or pathway that their identifiers have in BiGG, VMH, KEGG or MetaCyc, so a group may be only a fragment of its pathway.

- D-Alanyl-D-alanine + H2O → 2 D-Alanine in the cytosol. D-alanine-D-alanine dipeptidase (EC 3.4.13.22), encoded by WP_080325741.1.
- H2O + Two disacharide linked murein units, tripeptide crosslinked tripeptide (A2pm->A2pm) (middle of chain) → Two linked disacharide tripeptide murein units (uncrosslinked, middle of chain) in the periplasm. Murein L,D-endopeptidase (murein3px3p) (periplasm), encoded by WP_039206305.1 or WP_080325510.1.
- Two linked disacharide tripeptide murein units (uncrosslinked, middle of chain) → 2 N-Acetyl-D-glucosamine(anhydrous)N-Acetylmuramyl-tripeptide in the periplasm. Murein lytic transglycosylase (murein3p3p) (periplasm), encoded by WP_039205753.1 or WP_052212372.1.
- N-Acetyl-D-glucosamine(anhydrous)N-Acetylmuramyl-tripeptide [periplasm] + H+ [periplasm] → N-Acetyl-D-glucosamine(anhydrous)N-Acetylmuramyl-tripeptide [cytosol] + H+ [cytosol]. GlcNAc-anhMurNAc tripeptide transport in via proton symport (periplasm), no gene assigned.
- N-Acetyl-D-glucosamine(anhydrous)N-Acetylmuramyl-tripeptide + H2O → L-alanine-D-glutamate-meso-2,6-diaminoheptanedioate + N-Acetyl-D-glucosamine(anhydrous)N-Acetylmuramic acid in the cytosol. N-Acetyl-D-glucosamine(anhydrous)N-Acetylmuramyl-tripeptide amidase, encoded by WP_039208398.1.
- L-alanine-D-glutamate-meso-2,6-diaminoheptanedioate + H2O → Meso-2,6-Diaminoheptanedioate + L-alanine-D-glutamate in the cytosol. L-alanyl-gamma-D-glutamyl-meso-diaminopimelate hydrolase, no gene assigned.
- L-alanine-D-glutamate ⇌ L-alanine-L-glutamate in the cytosol. L-alanyl-gamma-glutamate epimerase (EC 5.1.1.20), no gene assigned.
- L-alanine-L-glutamate + H2O → L-Alanine + L-Glutamate in the cytosol. L-alanyl-gamma-L-glutamate peptidase (EC 3.4.13.18), encoded by WP_080325782.1.
- L-alanine-D-glutamate-meso-2,6-diaminoheptanedioate + ATP + UDP-N-acetylmuramate → ADP + H+ + Phosphate + UDP-N-acetylmuramoyl-L-alanyl-D-gamma-glutamyl-meso-2,6-diaminopimelate in the cytosol. UDP-N-acetylmuramate:L-alanyl-gamma-D-glutamyl-meso-diaminopimelate ligase, no gene assigned.
- N-Acetyl-D-glucosamine(anhydrous)N-Acetylmuramic acid + H2O → N-Acetyl-D-glucosamine + 1,6-anhydrous-N-Acetylmuramate in the cytosol. N-Acetyl-D-glucosamine(anhydrous)N-Acetylmuramyl beta -1,4-N-acetylglucosaminidase, encoded by WP_080325572.1.
- N-Acetyl-D-glucosamine + ATP → N-Acetyl-D-glucosamine 6-phosphate + ADP + H+ in the cytosol. N-acetylglucosamine kinase (EC 2.7.1.59), no gene assigned.
- 1,6-anhydrous-N-Acetylmuramate + ATP + H2O → N-acetylmuramate 6-phosphate + ADP + H+ in the cytosol. 1,6-anhydrous-N-Acetylmuramate kinase, no gene assigned.